Fatty acids biosynthesis in Aegicerativicinus sediminis SM2-F

Genome GCF_015476115.1 (Bacteroidota); 14 of 15 orthologous groups present.

- AccA, Acetyl-CoA carboxylase alpha subunit (COG0825; EC 6.4.1.2): ISU00_RS00240 (WP_228852035.1, 317 aa)
- AccB, Biotin carboxyl carrier protein (COG0511): ISU00_RS04690 (WP_228852885.1, 162 aa)
- AccD, Acetyl-CoA carboxylase beta subunit (COG0777; EC 6.4.1.2): ISU00_RS10420 (WP_228850598.1, 285 aa)
- FabD, Malonyl CoA-acyl carrier protein transacylase (COG0331; EC 2.3.1.39): ISU00_RS02930 (WP_228852546.1, 293 aa)
- FabH, 3-oxoacyl-[acyl-carrier-protein] synthase III (COG0332; EC 2.3.1.41;EC 2.3.1.180): ISU00_RS01145 (WP_228852209.1, 336 aa), ISU00_RS02020 (WP_228852374.1, 352 aa), ISU00_RS04695 (WP_228852886.1, 333 aa), ISU00_RS06820 (WP_228853303.1, 666 aa), ISU00_RS09690 (WP_228850459.1, 328 aa)
- FabG, 3-oxoacyl-[acyl-carrier-protein] reductase (COG1028; EC 1.1.1.100): ISU00_RS00865 (WP_228852154.1, 244 aa), ISU00_RS03080 (WP_228852576.1, 253 aa), ISU00_RS04395 (WP_228852829.1, 248 aa), ISU00_RS04775 (WP_228852902.1, 263 aa), ISU00_RS04800 (WP_228852907.1, 257 aa), ISU00_RS05035 (WP_228852954.1, 698 aa), ISU00_RS06840 (WP_228853307.1, 1888 aa), ISU00_RS09710 (WP_228850463.1, 245 aa), ISU00_RS10290 (WP_228850574.1, 251 aa), ISU00_RS10655 (WP_228850642.1, 259 aa), ISU00_RS13590 (WP_228851216.1, 229 aa), ISU00_RS15425 (WP_228851568.1, 272 aa), ISU00_RS15680 (WP_228851619.1, 248 aa)
- FabA, 3-hydroxymyristoyl/3-hydroxydecanoyl-[acyl carrier protein] dehydratase (COG0764; EC 4.2.1.59): ISU00_RS04405 (WP_228852831.1, 147 aa), ISU00_RS04455 (WP_228852841.1, 125 aa), ISU00_RS15705 (WP_228851624.1, 468 aa)
- FabI, Enoyl-[acyl-carrier-protein] reductase (COG0623; EC 1.3.1.9): ISU00_RS17535 (WP_228851970.1, 272 aa)
- FabB, 3-oxoacyl-[acyl-carrier-protein] synthase (COG0304; EC 2.3.1.41): ISU00_RS04330 (WP_228852817.1, 416 aa), ISU00_RS04415 (WP_228852833.1, 382 aa), ISU00_RS04435 (WP_228852837.1, 406 aa), ISU00_RS04440 (WP_228852838.1, 329 aa)
- PaaJ, Acetyl-CoA acetyltransferase (COG0183; EC 2.3.1.9): ISU00_RS02355 (WP_228852432.1, 403 aa), ISU00_RS13140 (WP_228851128.1, 396 aa), ISU00_RS14530 (WP_228851396.1, 391 aa)
- FadB, 3-hydroxyacyl-CoA dehydrogenase (COG1250; EC 1.1.1.35): ISU00_RS02365 (WP_262892117.1, 389 aa), ISU00_RS13145 (WP_228851129.1, 802 aa), ISU00_RS17480 (WP_228851960.1, 296 aa)
- CaiD, Enoyl-CoA hydratase/carnithine racemase (COG1024; EC 4.2.1.17;EC 4.2.1.149): ISU00_RS02345 (WP_228852430.1, 252 aa), ISU00_RS02370 (WP_228852434.1, 259 aa), ISU00_RS06310 (WP_228853203.1, 260 aa), ISU00_RS13145 (WP_228851129.1, 802 aa)
- CaiA, Acyl-CoA dehydrogenase (COG1960; EC 1.3.99.-): ISU00_RS01365 (WP_228852245.1, 388 aa), ISU00_RS02180 (WP_228852404.1, 380 aa), ISU00_RS07050 (WP_228853348.1, 453 aa), ISU00_RS08920 (WP_228850311.1, 392 aa), ISU00_RS13135 (WP_228851127.1, 599 aa)
- AcpP, Acyl carrier protein (COG0236): ISU00_RS04335 (WP_010519573.1, 77 aa), ISU00_RS04430 (WP_228852836.1, 85 aa), ISU00_RS06840 (WP_228853307.1, 1888 aa)
Not found in this genome: AccC (COG0439)
